Pentose phosphate pathway in Candidatus Methylopumilus turicensis MMS-10A-171

Genome GCF_000953015.1 (Betaproteobacteria); 7 of 8 orthologous groups present.

- Zwf, Glucose-6-phosphate dehydrogenase (COG0364; EC 1.1.1.49): BN1209_RS02885 (WP_045750869.1, 502 aa)
- Pgl, 6-phosphogluconolactonase (COG0363; EC 3.1.1.31): BN1209_RS02895 (WP_144402536.1, 238 aa)
- Gnd, 6-phosphogluconate dehydrogenase (COG0362; EC 1.1.1.44): BN1209_RS02125 (WP_045750742.1, 503 aa)
- Rpe, Ribulose-5-phosphate 3-epimerase (COG0036; EC 5.1.3.1): BN1209_RS08230 (WP_045751744.1, 235 aa)
- RpiA, Ribose 5-phosphate isomerase A (COG0120; EC 5.3.1.6): BN1209_RS00455 (WP_045750472.1, 219 aa), BN1209_RS03300 (WP_045750937.1, 229 aa)
- TktA, Transketolase (COG0021; EC 2.2.1.1): BN1209_RS07510 (WP_045751625.1, 661 aa)
- TalB, Transaldolase (COG0176; EC 2.2.1.2): BN1209_RS03835 (WP_045751032.1, 317 aa)
Not found in this genome: RpiB (COG0698)
